Organism: Staphylococcus haemolyticus JCSC1435, genome GCF_000009865.1 (Bacilli); 8 of 9 orthologous groups of one pathway present.

- FolE2, GTP cyclohydrolase II (COG1469; EC 3.5.4.16): SH_RS11695 (WP_011276678.1, 292 aa)
  GTP + H2O = 7,8-dihydroneopterin 3'-triphosphate + formate + H(+)
- NIF3, GTP cyclohydrolase II (COG0327; EC 3.5.4.16): SH_RS06620 (WP_011275653.1, 366 aa)
  GTP + H2O = 7,8-dihydroneopterin 3'-triphosphate + formate + H(+)
- PhoA, Alkaline phosphatase (COG1785; EC 3.1.3.1): SH_RS01865 (WP_011274727.1, 491 aa)
  a phosphate monoester + H2O = an alcohol + phosphate
- FolB, Dihydroneopterin aldolase (COG1539; EC 4.1.2.25): SH_RS12085 (WP_011276747.1, 121 aa)
  7,8-dihydroneopterin = 6-hydroxymethyl-7,8-dihydropterin + glycolaldehyde
- FolK, 7,8-dihydro-6-hydroxymethylpterin-pyrophosphokinase (COG0801; EC 2.7.6.3): SH_RS12080 (WP_011276746.1, 159 aa)
  6-hydroxymethyl-7,8-dihydropterin + ATP = (7,8-dihydropterin-6-yl)methyl diphosphate + AMP + H(+)
- FolP, Dihydropteroate synthase (COG0294; EC 2.5.1.15): SH_RS12090 (WP_011276748.1, 267 aa)
  (7,8-dihydropterin-6-yl)methyl diphosphate + 4-aminobenzoate = 7,8-dihydropteroate + diphosphate
- FolC, Folylpolyglutamate synthase/Dihydrofolate synthase (COG0285; EC 6.3.2.12;EC 6.3.2.17): SH_RS06180 (WP_011275562.1, 420 aa)
  7,8-dihydropteroate + L-glutamate + ATP = 7,8-dihydrofolate + ADP + phosphate + H(+); (6S)-5,6,7,8-tetrahydrofolyl-(gamma-L-Glu)(n) + L-glutamate + ATP = (6S)-5,6,7,8-tetrahydrofolyl-(gamma-L-Glu)(n+1) + ADP + phosphate + H(+)
- FolA, Dihydrofolate reductase (COG0262; EC 1.5.1.3): SH_RS00725 (WP_232502625.1, 175 aa), SH_RS07210 (WP_011275775.1, 159 aa)
  (6S)-5,6,7,8-tetrahydrofolate + NADP(+) = 7,8-dihydrofolate + NADPH + H(+)
Not found in this genome: FolE (COG0302)

Pathway or system: Folate biosynthesis.
